A KEGG organism pathway
Organism: Parathermosynechococcus lividus (Prokaryotes > Bacteria > Cyanobacteriota > Parathermosynechococcus)
The steps and any description are KEGG's general ones. This genome's genes are matched to them by orthology.

## Reaction sequence 1
1) L-Glutamate => L-Glutamyl-tRNA(Glu). tRNA(Glu) + L-Glutamate + ATP <=> L-Glutamyl-tRNA(Glu) + Diphosphate + AMP (R05578, EC 6.1.1.17). Catalysed by glutamyl-tRNA synthetase: BRW62_09305.
2) L-Glutamyl-tRNA(Glu) => (S)-4-Amino-5-oxopentanoate. L-Glutamyl-tRNA(Glu) + NADPH + H+ <=> (S)-4-Amino-5-oxopentanoate + tRNA(Glu) + NADP+ (R04109, EC 1.2.1.70). Catalysed by glutamyl-tRNA reductase: BRW62_12420.
3) (S)-4-Amino-5-oxopentanoate => 5-Aminolevulinate. 5-Aminolevulinate <=> (S)-4-Amino-5-oxopentanoate (R02272, EC 5.4.3.8). Catalysed by glutamate-1-semialdehyde 2,1-aminomutase: BRW62_00880.
4) 5-Aminolevulinate => Porphobilinogen. 2 5-Aminolevulinate <=> Porphobilinogen + 2 H2O (R00036, EC 4.2.1.24). Catalysed by porphobilinogen synthase: BRW62_10040.
5) Porphobilinogen => Hydroxymethylbilane. 4 Porphobilinogen + H2O <=> Hydroxymethylbilane + 4 Ammonia (R00084, EC 2.5.1.61). Catalysed by hydroxymethylbilane synthase: BRW62_04355.
6) Hydroxymethylbilane => Uroporphyrinogen III. Hydroxymethylbilane <=> Uroporphyrinogen III + H2O (R03165, EC 4.2.1.75). Catalysed by uroporphyrinogen III methyltransferase / synthase: BRW62_07030.
7) Uroporphyrinogen III => Coproporphyrinogen III. Uroporphyrinogen III <=> Coproporphyrinogen III + 4 CO2 (R03197, EC 4.1.1.37). Catalysed by uroporphyrinogen decarboxylase: BRW62_10535.
8) Coproporphyrinogen III => Protoporphyrinogen IX. Coproporphyrinogen III + Oxygen <=> Protoporphyrinogen IX + 2 CO2 + 2 H2O (R03220, EC 1.3.3.3). Catalysed by coproporphyrinogen III oxidase: BRW62_02780. Alternatively: Coproporphyrinogen III + 2 S-Adenosyl-L-methionine <=> Protoporphyrinogen IX + 2 CO2 + 2 L-Methionine + 2 5'-Deoxyadenosine (R06895, EC 1.3.98.3). Catalysed by oxygen-independent coproporphyrinogen III oxidase: BRW62_05975.
9) Protoporphyrinogen IX => Protoporphyrin. Protoporphyrinogen IX + 3 Oxygen <=> Protoporphyrin + 3 Hydrogen peroxide (R03222, EC 1.3.3.4). Catalysed by protoporphyrinogen/coproporphyrinogen III oxidase: BRW62_03190.
10) Protoporphyrin => Heme. Protoporphyrin + Fe2+ <=> Heme + 2 H+ (R00310, EC 4.98.1.1). Catalysed by protoporphyrin/coproporphyrin ferrochelatase: BRW62_10410.

## Reaction sequence 2 (genes listed for only part of it)
1) Uroporphyrinogen III => Precorrin 2. 2 S-Adenosyl-L-methionine + Uroporphyrinogen III <=> 2 S-Adenosyl-L-homocysteine + Precorrin 2 (R03194, EC 2.1.1.107). Catalysed by uroporphyrin-III C-methyltransferase: BRW62_12035; uroporphyrinogen III methyltransferase / synthase: BRW62_07030.
2) Precorrin 2 => Sirohydrochlorin. Reaction R03947. No gene is listed for this step.
3) Sirohydrochlorin => Cobalt-sirohydrochlorin. Sirohydrochlorin + Cobalt ion <=> Cobalt-sirohydrochlorin + 2 H+ (R05807, EC 4.99.1.3). Catalysed by sirohydrochlorin cobaltochelatase: BRW62_12100.
4) Cobalt-sirohydrochlorin => Cobalt-factor III. Cobalt-sirohydrochlorin + S-Adenosyl-L-methionine <=> Cobalt-factor III + S-Adenosyl-L-homocysteine (R05808, EC 2.1.1.151). Catalysed by precorrin-2/cobalt-factor-2 C20-methyltransferase: BRW62_06950.
5) Cobalt-factor III => Cobalt-precorrin 4. Reaction R11580. No gene is listed for this step.
6) Cobalt-precorrin 4 => Cobalt-precorrin 5A. Cobalt-precorrin 4 + S-Adenosyl-L-methionine <=> Cobalt-precorrin 5A + S-Adenosyl-L-homocysteine (R05810, EC 2.1.1.271). Catalysed by precorrin-4/cobalt-precorrin-4 C11-methyltransferase: BRW62_05610.
7) Cobalt-precorrin 5A => Cobalt-precorrin 5B. Reaction R07772. No gene is listed for this step.
8) Cobalt-precorrin 5B => Cobalt-precorrin 6. Cobalt-precorrin 5B + S-Adenosyl-L-methionine <=> Cobalt-precorrin 6 + S-Adenosyl-L-homocysteine (R07773, EC 2.1.1.195). Catalysed by cobalt-precorrin-5B (C1)-methyltransferase: BRW62_07135.
9) Cobalt-precorrin 6 => Cobalt-dihydro-precorrin 6. Cobalt-precorrin 6 + NADH + H+ <=> Cobalt-dihydro-precorrin 6 + NAD+ (R05812, EC 1.3.1.106). Catalysed by precorrin-6A/cobalt-precorrin-6A reductase: BRW62_11430.
10) Cobalt-dihydro-precorrin 6 => Cobalt-precorrin 7. Cobalt-dihydro-precorrin 6 + S-Adenosyl-L-methionine <=> Cobalt-precorrin 7 + S-Adenosyl-L-homocysteine + CO2 (R07774, EC 2.1.1.196). Catalysed by cobalt-precorrin-6B (C15)-methyltransferase: BRW62_00905.
11) Cobalt-precorrin 7 => Cobalt-precorrin 8. Reaction R07775. No gene is listed for this step.
12) Cobalt-precorrin 8 <=> Cobyrinate (R05814, EC 5.4.99.60). Catalysed by precorrin-8X/cobalt-precorrin-8 methylmutase: BRW62_03080, BRW62_12130.
13) Cobyrinate => Cob(II)yrinate a,c diamide. Cobyrinate + 2 L-Glutamine + 2 ATP + 2 H2O <=> Cob(II)yrinate a,c diamide + 2 L-Glutamate + 2 ADP + 2 Orthophosphate (R05815, EC 6.3.5.11). Catalysed by cobyrinic acid a,c-diamide synthase: BRW62_08185.

## Reaction sequence 3 (genes listed for only part of it)
1) Cob(II)yrinate a,c diamide => Adenosyl cobyrinate a,c diamide. 2 ATP + 2 Cob(II)yrinate a,c diamide + [Reduced NADPH---hemoprotein reductase] <=> 2 Triphosphate + 2 Adenosyl cobyrinate a,c diamide + [Oxidized NADPH---hemoprotein reductase] (R12184, EC 2.5.1.17). Catalysed by cob(I)alamin adenosyltransferase: BRW62_05825; cob(I)alamin adenosyltransferase: BRW62_11330.
2) Adenosyl cobyrinate a,c diamide => Adenosyl cobyrinate hexaamide. Adenosyl cobyrinate a,c diamide + 4 L-Glutamine + 4 ATP + 4 H2O <=> Adenosyl cobyrinate hexaamide + 4 L-Glutamate + 4 Orthophosphate + 4 ADP (R05225, EC 6.3.5.10). Catalysed by adenosylcobyric acid synthase: BRW62_02370.
3) Adenosyl cobyrinate hexaamide => Adenosyl cobinamide. ATP + Adenosyl cobyrinate hexaamide + (R)-1-Aminopropan-2-ol <=> ADP + Orthophosphate + Adenosyl cobinamide (R07302, EC 6.3.1.10). Catalysed by adenosylcobinamide-phosphate synthase: BRW62_02645.
4) Adenosyl cobinamide => Adenosyl cobinamide phosphate. Adenosyl cobinamide + ATP <=> Adenosyl cobinamide phosphate + ADP (R05221, EC 2.7.1.156). Catalysed by adenosylcobinamide kinase / adenosylcobinamide-phosphate guanylyltransferase: BRW62_03570. Alternatively: Adenosyl cobinamide + GTP <=> Adenosyl cobinamide phosphate + GDP (R06558, EC 2.7.1.156). Catalysed by adenosylcobinamide kinase / adenosylcobinamide-phosphate guanylyltransferase: BRW62_03570.
Alternative to steps 3-4: Adenosyl cobyrinate hexaamide => Adenosyl cobinamide phosphate. Adenosyl cobyrinate hexaamide + D-1-Aminopropan-2-ol O-phosphate + ATP <=> Adenosyl cobinamide phosphate + ADP + Orthophosphate (R06529, EC 6.3.1.10). Catalysed by adenosylcobinamide-phosphate synthase: BRW62_02645.
5) Adenosyl cobinamide phosphate => Adenosine-GDP-cobinamide. Adenosyl cobinamide phosphate + GTP <=> Adenosine-GDP-cobinamide + Diphosphate (R05222, EC 2.7.7.62). Catalysed by adenosylcobinamide kinase / adenosylcobinamide-phosphate guanylyltransferase: BRW62_03570.
6) New starting compound: Dimethylbenzimidazole => N1-(5-Phospho-alpha-D-ribosyl)-5,6-dimethylbenzimidazole. Reaction R04148. No gene is listed for this step.
7) N1-(5-Phospho-alpha-D-ribosyl)-5,6-dimethylbenzimidazole => alpha-Ribazole. Reaction R04594. No gene is listed for this step.
8) Adenosine-GDP-cobinamide + alpha-Ribazole => Cobamide coenzyme. Cobamide coenzyme + GMP <=> Adenosine-GDP-cobinamide + alpha-Ribazole (R05223, EC 2.7.8.26). Catalysed by adenosylcobinamide-GDP ribazoletransferase: BRW62_00615.

## Reaction sequence 4 (genes listed for only part of it)
1) L-Glutamyl-tRNA(Glu) => (S)-4-Amino-5-oxopentanoate. Reaction R04109 (BRW62_12420), as in step 2 of reaction sequence 1.
2) (S)-4-Amino-5-oxopentanoate => 5-Aminolevulinate. Reaction R02272 (BRW62_00880), as in step 3 of reaction sequence 1.
3) 5-Aminolevulinate => Porphobilinogen. Reaction R00036 (BRW62_10040), as in step 4 of reaction sequence 1.
4) Porphobilinogen => Hydroxymethylbilane. Reaction R00084 (BRW62_04355), as in step 5 of reaction sequence 1.
5) Hydroxymethylbilane => Uroporphyrinogen III. Reaction R03165 (BRW62_07030), as in step 6 of reaction sequence 1.
6) Uroporphyrinogen III => Coproporphyrinogen III. Reaction R03197 (BRW62_10535), as in step 7 of reaction sequence 1.
7) Coproporphyrinogen III => Coproporphyrin III. Coproporphyrinogen III + 3 Oxygen <=> Coproporphyrin III + 3 Hydrogen peroxide (R04178, EC 1.3.3.15). Catalysed by protoporphyrinogen/coproporphyrinogen III oxidase: BRW62_03190.
8) Coproporphyrin III => Fe-coproporphyrin III. Fe-coproporphyrin III + 2 H+ <=> Coproporphyrin III + Fe2+ (R11329, EC 4.99.1.9). Catalysed by protoporphyrin/coproporphyrin ferrochelatase: BRW62_10410.
9) Fe-coproporphyrin III => Heme. Reaction R11522. No gene is listed for this step.

## Reaction sequence 5 (genes listed for only part of it)
1) Uroporphyrinogen III => Precorrin 2. Reaction R03194 (BRW62_12035, BRW62_07030), as in step 1 of reaction sequence 2.
2) Precorrin 2 => Precorrin 3A. S-Adenosyl-L-methionine + Precorrin 2 <=> S-Adenosyl-L-homocysteine + Precorrin 3A + H+ (R03948, EC 2.1.1.130). Catalysed by precorrin-2/cobalt-factor-2 C20-methyltransferase: BRW62_06950.
3) Precorrin 3A => Precorrin 3B. Reaction R05217. No gene is listed for this step.
4) Precorrin 3B => Precorrin 4. Reaction R05180. No gene is listed for this step.
5) Precorrin 4 => Precorrin 5. S-Adenosyl-L-methionine + Precorrin 4 <=> S-Adenosyl-L-homocysteine + Precorrin 5 (R05181, EC 2.1.1.133). Catalysed by precorrin-4/cobalt-precorrin-4 C11-methyltransferase: BRW62_05610.
6) Precorrin 5 => Precorrin 6X. Reaction R05219. No gene is listed for this step.
7) Precorrin 6X => Precorrin 6Y. Precorrin 6Y + NADP+ <=> Precorrin 6X + NADPH + H+ (R05150, EC 1.3.1.54). Catalysed by precorrin-6A/cobalt-precorrin-6A reductase: BRW62_11430.
8) Precorrin 6Y => Precorrin 8X. Reaction R05149. No gene is listed for this step.
9) Precorrin 8X <=> Hydrogenobyrinate (R05177, EC 5.4.99.61). Catalysed by precorrin-8X/cobalt-precorrin-8 methylmutase: BRW62_03080, BRW62_12130.
10) Hydrogenobyrinate => Hydrogenobyrinate a,c diamide. Hydrogenobyrinate + 2 L-Glutamine + 2 ATP + 2 H2O <=> Hydrogenobyrinate a,c diamide + 2 Orthophosphate + 2 L-Glutamate + 2 ADP (R05224, EC 6.3.5.9). Catalysed by cobyrinic acid a,c-diamide synthase: BRW62_08185.
11) Hydrogenobyrinate a,c diamide => Cob(II)yrinate a,c diamide. Hydrogenobyrinate a,c diamide + Cobalt ion + ATP + H2O <=> Cob(II)yrinate a,c diamide + Orthophosphate + ADP + H+ (R05227, EC 6.6.1.2). Catalysed by cobaltochelatase CobN: BRW62_08240.

## Further reactions
Cob(I)yrinate a,c diamide => Adenosyl cobyrinate a,c diamide. Cob(I)yrinate a,c diamide + ATP <=> Adenosyl cobyrinate a,c diamide + Triphosphate (R05220, EC 2.5.1.17). Catalysed by cob(I)alamin adenosyltransferase: BRW62_05825; cob(I)alamin adenosyltransferase: BRW62_11330.
Uroporphyrinogen I => Coproporphyrinogen I. Uroporphyrinogen I <=> Coproporphyrinogen I + 4 CO2 (R04972, EC 4.1.1.37). Catalysed by uroporphyrinogen decarboxylase: BRW62_10535.
Protoporphyrin => Magnesium protoporphyrin. ATP + Protoporphyrin + Magnesium cation + H2O <=> ADP + Orthophosphate + Magnesium protoporphyrin + 2 H+ (R03877, EC 6.6.1.1). Catalysed by magnesium chelatase subunit H: BRW62_09465; magnesium chelatase subunit I: BRW62_02790.
Magnesium protoporphyrin => Magnesium protoporphyrin monomethyl ester. S-Adenosyl-L-methionine + Magnesium protoporphyrin <=> S-Adenosyl-L-homocysteine + Magnesium protoporphyrin monomethyl ester (R04237, EC 2.1.1.11). Catalysed by magnesium-protoporphyrin O-methyltransferase: BRW62_10885.
Magnesium protoporphyrin monomethyl ester => 13(1)-Hydroxy-magnesium-protoporphyrin IX 13-monomethyl ester. Magnesium protoporphyrin monomethyl ester + NADPH + H+ + Oxygen <=> 13(1)-Hydroxy-magnesium-protoporphyrin IX 13-monomethyl ester + NADP+ + H2O (R06265, EC 1.14.13.81). Catalysed by magnesium-protoporphyrin IX monomethyl ester (oxidative) cyclase: BRW62_05965.
13(1)-Hydroxy-magnesium-protoporphyrin IX 13-monomethyl ester => 13(1)-Oxo-magnesium-protoporphyrin IX 13-monomethyl ester. 13(1)-Hydroxy-magnesium-protoporphyrin IX 13-monomethyl ester + NADPH + H+ + Oxygen <=> 13(1)-Oxo-magnesium-protoporphyrin IX 13-monomethyl ester + NADP+ + 2 H2O (R06266, EC 1.14.13.81). Catalysed by magnesium-protoporphyrin IX monomethyl ester (oxidative) cyclase: BRW62_05965.
13(1)-Oxo-magnesium-protoporphyrin IX 13-monomethyl ester => Divinylprotochlorophyllide. 13(1)-Oxo-magnesium-protoporphyrin IX 13-monomethyl ester + NADPH + H+ + Oxygen <=> Divinylprotochlorophyllide + NADP+ + 2 H2O (R06267, EC 1.14.13.81). Catalysed by magnesium-protoporphyrin IX monomethyl ester (oxidative) cyclase: BRW62_05965.
Protochlorophyllide => Chlorophyllide. Chlorophyllide + NADP+ <=> Protochlorophyllide + NADPH + H+ (R03845, EC 1.3.1.33). Catalysed by protochlorophyllide reductase: BRW62_11360.
Chlorophyllide => Chlorophyll a. Chlorophyllide + Phytyl diphosphate <=> Chlorophyll a + Diphosphate (R06284, EC 2.5.1.62). Catalysed by chlorophyll/bacteriochlorophyll a synthase: BRW62_10570.
Bacteriochlorophyllide b => Geranylgeranyl bacteriochlorophyllide b. Bacteriochlorophyllide b + Geranylgeranyl diphosphate <=> Geranylgeranyl bacteriochlorophyllide b + Diphosphate (R11517, EC 2.5.1.133). Catalysed by chlorophyll/bacteriochlorophyll a synthase: BRW62_10570.
Geranylgeranyl bacteriochlorophyllide b => Bacteriochlorophyll b. Geranylgeranyl bacteriochlorophyllide b + 3 NADPH + 3 H+ <=> Bacteriochlorophyll b + 3 NADP+ (R11518, EC 1.3.1.111). Catalysed by geranylgeranyl diphosphate/geranylgeranyl-bacteriochlorophyllide a reductase: BRW62_10580.
Bacteriochlorophyllide a => Geranylgeranyl bacteriochlorophyllide a. Geranylgeranyl diphosphate + Bacteriochlorophyllide a <=> Geranylgeranyl bacteriochlorophyllide a + Diphosphate (R11514, EC 2.5.1.133). Catalysed by chlorophyll/bacteriochlorophyll a synthase: BRW62_10570.
Geranylgeranyl bacteriochlorophyllide a => Bacteriochlorophyll a. Bacteriochlorophyll a + 3 NADP+ <=> Geranylgeranyl bacteriochlorophyllide a + 3 NADPH + 3 H+ (R11226, EC 1.3.1.111). Catalysed by geranylgeranyl diphosphate/geranylgeranyl-bacteriochlorophyllide a reductase: BRW62_10580.
Chlorophyllide b => Chlorophyll b. Chlorophyllide b + Phytyl diphosphate <=> Chlorophyll b + Diphosphate (R09067, EC 2.5.1.62). Catalysed by chlorophyll/bacteriochlorophyll a synthase: BRW62_10570.
Protochlorophyllide => Chlorophyllide. Chlorophyllide + Oxidized ferredoxin + 2 ADP + 2 Orthophosphate <=> Protochlorophyllide + Reduced ferredoxin + 2 ATP + 2 H2O (R06282, EC 1.3.7.7). Catalysed by light-independent protochlorophyllide reductase subunit L: BRW62_06150; light-independent protochlorophyllide reductase subunit N: BRW62_06140; light-independent protochlorophyllide reductase subunit B: BRW62_11440.
Divinylprotochlorophyllide => Divinyl chlorophyllide a. Divinyl chlorophyllide a + NADP+ <=> Divinylprotochlorophyllide + NADPH + H+ (R06286, EC 1.3.1.33). Catalysed by protochlorophyllide reductase: BRW62_11360.
Divinylprotochlorophyllide => Protochlorophyllide. Protochlorophyllide + 2 Oxidized ferredoxin <=> Divinylprotochlorophyllide + 2 Reduced ferredoxin + 2 H+ (R11519, EC 1.3.7.13). Catalysed by 3,8-divinyl protochlorophyllide a 8-vinyl-reductase (ferredoxin): BRW62_08195.
Biliverdin => (3Z)-Phycocyanobilin. Biliverdin + 4 Reduced ferredoxin <=> (3Z)-Phycocyanobilin + 4 Oxidized ferredoxin (R05817, EC 1.3.7.5). Catalysed by phycocyanobilin:ferredoxin oxidoreductase: BRW62_00515.
Heme => Heme O. Heme + H2O + trans,trans-Farnesyl diphosphate <=> Heme O + Diphosphate (R07411, EC 2.5.1.141). Catalysed by heme o synthase: BRW62_01445.
Heme O => Heme A. Heme O + H2O + 2 Acceptor <=> Heme A + 2 Reduced acceptor (R07412, EC 1.17.99.9). Catalysed by heme a synthase: BRW62_01450.
Heme => Biliverdin + Fe2+. Heme + 6 Reduced ferredoxin + 3 Oxygen + 6 H+ <=> Biliverdin + Fe2+ + CO + 6 Oxidized ferredoxin + 3 H2O (R11579, EC 1.14.15.20). Catalysed by heme oxygenase (biliverdin-producing, ferredoxin): BRW62_09150, BRW62_05970.
Cob(I)alamin => Cobamide coenzyme. ATP + Cob(I)alamin <=> Triphosphate + Cobamide coenzyme (R01492, EC 2.5.1.17). Catalysed by cob(I)alamin adenosyltransferase: BRW62_05825; cob(I)alamin adenosyltransferase: BRW62_11330.
Cobinamide => Adenosyl cobinamide. ATP + Cobinamide <=> Triphosphate + Adenosyl cobinamide (R07268, EC 2.5.1.17). Catalysed by cob(I)alamin adenosyltransferase: BRW62_05825; cob(I)alamin adenosyltransferase: BRW62_11330.

The pathway described above: Porphyrin metabolism - Parathermosynechococcus lividus
KEGG pathway slw00860
Class: Metabolism > Metabolism of cofactors and vitamins

Porphyrins are a group of chemical compounds with the backbone ring structure consisting of four linked pyrrole units. Metal complexes of porphyrins, as well as those of corrinoids with the one-carbon shorter ring structure, play important biological roles. They include iron-containing heme, magnesium-containing chlorophyll, nickel-containing coenzyme F430 and cobalt-containing cobamide (such as vitamin B12 coenzyme) as shown in this map.

## Modules complete in this genome
Heme biosynthesis, plants and bacteria, glutamate => heme (M00121)
